Organism: Paenibacillus pini JCM 16418. Proteins placed by automatic annotation (unreviewed entries).

Sub-pathway: L-ornithine and urea from L-arginine
Step 1 of 1: arginase (EC 3.5.3.1). Genes: JCM16418_4559 (W7YPI9)
  L-arginine + H2O = urea + L-ornithine [RHEA:20569]

Pathway: urea cycle (nitrogen metabolism) in Paenibacillus pini JCM 16418.
